Solute transport > carrier-mediated transport > MFS superfamily > DHA-1 family > phosphate transporter (PHT5)
Lonicera japonica, MapMan bin assignment (PLAZA 5.0)

Identifier: 24.2.2.2.3
Parent bin: Solute transport > carrier-mediated transport > MFS superfamily > DHA-1 family

Genes assigned to this bin (3):
- Lj2A197G60
- Lj7A522T32
- Lj8C239T10
